MapMan bin: Vesicle trafficking > exocytic trafficking > secretory vesicle trafficking > ECHIDNA-YIP trafficking complex
Species: Brassica napus
Database: MapMan bin assignment (PLAZA 5.0)
Identifier: 22.5.3.2
Parent bin: Vesicle trafficking > exocytic trafficking > secretory vesicle trafficking
Child terms with annotated genes: Vesicle trafficking > exocytic trafficking > secretory vesicle trafficking > ECHIDNA-YIP trafficking complex > component ECHIDNA (5); Vesicle trafficking > exocytic trafficking > secretory vesicle trafficking > ECHIDNA-YIP trafficking complex > component YIP4 (5); Vesicle trafficking > exocytic trafficking > secretory vesicle trafficking > ECHIDNA-YIP trafficking complex > component YIP5 (5)

Vesicle trafficking > exocytic trafficking > secretory vesicle trafficking > ECHIDNA-YIP trafficking complex > component ECHIDNA (5):
- A06p06050
- A08p34670
- C05p07320
- C08p12620
- C08p49520

Vesicle trafficking > exocytic trafficking > secretory vesicle trafficking > ECHIDNA-YIP trafficking complex > component YIP4 (5):
C01p08790, A01p07880, A03p59700, A08p19320, C03p88780

Vesicle trafficking > exocytic trafficking > secretory vesicle trafficking > ECHIDNA-YIP trafficking complex > component YIP5 (5):
- A03p34080
- A05p42310
- BNapus_Darmor_BZH_scaffold_114p00220
- C03p41470
- C05p61910
